Organism: Macaca mulatta

Receptors in cell-cell communication lists:
- CALCR: listed by ConnectomeDB2025; inferred from the human pair; PMID 12565884
- CALCRL: listed by ConnectomeDB2025; inferred from the human pair; PMID 7592696, 9620797
- MRGPRX2 (Mas-related G protein-coupled receptor member X2): listed by ConnectomeDB2025; inferred from the human pair; PMID 15823563, 16111673
- RAMP1: listed by ConnectomeDB2025; inferred from the human pair; PMID 30139742
- RAMP2: listed by ConnectomeDB2025; inferred from the human pair; PMID 10342881, 12565884, 15692146, 30139742, 9620797
- RAMP3: listed by ConnectomeDB2025; inferred from the human pair; PMID 12565884, 14712479, 15692146, 27013657, 30139742

Ligand: ADM